Tricarboxylic acid cycle in Acinetobacter larvae

Class: Carbohydrate metabolism. Proteins placed by automatic annotation (unreviewed entries).

Sub-pathway: succinate from succinyl-CoA (ligase route)
Step 1 of 1: succinate--CoA ligase (ADP-forming) (EC 6.2.1.5); succinate--CoA ligase (GDP-forming) (EC 6.2.1.4). Genes: sucD (BFG52_05145, A0A1B2LXY5), sucC (BFG52_05140, A0A1B2LXZ1)
  succinate + ATP + CoA = succinyl-CoA + ADP + phosphate [RHEA:17661]
  GTP + succinate + CoA = succinyl-CoA + GDP + phosphate [RHEA:22120]

Sub-pathway: fumarate from succinate (eukaryal route)
Step 1 of 1: succinate dehydrogenase (EC 1.3.5.1). Genes: BFG52_05115 (A0A1B2LXY1)
  a quinone + succinate = fumarate + a quinol [RHEA:40523]

Sub-pathway: (S)-malate from fumarate
Step 1 of 1: fumarate hydratase (EC 4.2.1.2). Genes: fumC (BFG52_10100, A0A1B2M0F8)
  (S)-malate = fumarate + H2O [RHEA:12460]

Sub-pathway: oxaloacetate from (S)-malate (quinone route)
Step 1 of 1: malate dehydrogenase (quinone) (EC 1.1.5.4). Genes: mqo (BFG52_06910, A0A1B2LYU0)
  (S)-malate + a quinone = a quinol + oxaloacetate [RHEA:46012]

Sub-pathway: isocitrate from oxaloacetate
Step 1 of 2: citrate synthase (unknown stereospecificity) (EC 2.3.3.16); citrate (Si)-synthase (EC 2.3.3.1). Genes: BFG52_05100 (A0A1B2LY31)
  oxaloacetate + acetyl-CoA + H2O = citrate + CoA + H(+) [RHEA:16845]
Step 1 of 2: citrate synthase (unknown stereospecificity) (EC 2.3.3.16); citrate (Si)-synthase (EC 2.3.3.1); 2-methylcitrate synthase (EC 2.3.3.5). Genes: BFG52_10050 (A0A1B2M0H5)
  oxaloacetate + acetyl-CoA + H2O = citrate + CoA + H(+) [RHEA:16845]
  propanoyl-CoA + oxaloacetate + H2O = (2S,3S)-2-methylcitrate + CoA + H(+) [RHEA:23780]
Step 2 of 2: aconitate hydratase (EC 4.2.1.3). Genes: BFG52_13740 (A0A1B2M298)
  citrate = D-threo-isocitrate [RHEA:10336]
Step 2 of 2: aconitate hydratase (EC 4.2.1.3); 2-methylisocitrate dehydratase (EC 4.2.1.99). Genes: BFG52_09345 (A0A1B2M0I1)
  citrate = D-threo-isocitrate [RHEA:10336]
  (2S,3R)-3-hydroxybutane-1,2,3-tricarboxylate = 2-methyl-cis-aconitate + H2O [RHEA:17941]

Not placed at a step:
Other members. Genes: BFG52_05110 (A0A1B2LXX5)
